Organism: Arachnia propionica. Proteins placed by automatic annotation (unreviewed entries).

Sub-pathway: L-threonine from L-aspartate
Step 1 of 5: aspartate kinase (EC 2.7.2.4). Genes: lysC (NCTC12967_02756, A0A3N4D164)
  L-aspartate + ATP = 4-phospho-L-aspartate + ADP [RHEA:23776]
Step 2 of 5: aspartate-semialdehyde dehydrogenase (EC 1.2.1.11). Genes: asd (NCTC12967_00429, A0A3S4Y5H2)
  L-aspartate 4-semialdehyde + phosphate + NADP(+) = 4-phospho-L-aspartate + NADPH + H(+) [RHEA:24284]
Step 3 of 5: homoserine dehydrogenase (EC 1.1.1.3). Genes: hom (NCTC12967_01347, A0A3N4DJ76)
  L-homoserine + NAD(+) = L-aspartate 4-semialdehyde + NADH + H(+) [RHEA:15757]
  L-homoserine + NADP(+) = L-aspartate 4-semialdehyde + NADPH + H(+) [RHEA:15761]
Step 4 of 5: homoserine kinase (EC 2.7.1.39). Genes: thrB (NCTC12967_01348, A0A3S4U019)
  L-homoserine + ATP = O-phospho-L-homoserine + ADP + H(+) [RHEA:13985]
Step 5 of 5: threonine synthase (EC 4.2.3.1). Genes: thrC (NCTC12967_02694, A0A3S4W8P6)
  O-phospho-L-homoserine + H2O = L-threonine + phosphate [RHEA:10840]

Pathway: L-threonine biosynthesis (amino-acid biosynthesis) in Arachnia propionica.
